Organism: Pantoea deleyi. Proteins placed by automatic annotation (unreviewed entries).

Sub-pathway: CoA from (R)-pantothenate
Step 1 of 5: pantothenate kinase (EC 2.7.1.33). Genes: coaA (FJW01_19465, A0A506PV46)
  (R)-pantothenate + ATP = (R)-4'-phosphopantothenate + ADP + H(+) [RHEA:16373]
Step 3 of 5: phosphopantothenoylcysteine decarboxylase (EC 4.1.1.36); phosphopantothenate--cysteine ligase (CTP) (EC 6.3.2.5). Genes: coaBC (FJW01_07845, A0A506QCM9)
  N-[(R)-4-phosphopantothenoyl]-L-cysteine + H(+) = (R)-4'-phosphopantetheine + CO2 [RHEA:16793]
  (R)-4'-phosphopantothenate + L-cysteine + CTP = N-[(R)-4-phosphopantothenoyl]-L-cysteine + CMP + diphosphate + H(+) [RHEA:19397]
Step 4 of 5: pantetheine-phosphate adenylyltransferase (EC 2.7.7.3). Genes: coaD (FJW01_07870, A0A506QA56)
  (R)-4'-phosphopantetheine + ATP + H(+) = 3'-dephospho-CoA + diphosphate [RHEA:19801]
Step 5 of 5: dephospho-CoA kinase (EC 2.7.1.24). Genes: coaE (FJW01_08460, A0A506QAK1)
  3'-dephospho-CoA + ATP = ADP + CoA + H(+) [RHEA:18245]

Pathway: coenzyme A biosynthesis (cofactor biosynthesis) in Pantoea deleyi.
